Organism: Snuella sedimenti. Proteins placed by automatic annotation (unreviewed entries).

Sub-pathway: L-alanine and anthranilate from L-kynurenine
Step 1 of 1: kynureninase (EC 3.7.1.3). Genes: kynU (JF259_00250, A0A8J7LLN0)
  3-hydroxy-L-kynurenine + H2O = 3-hydroxyanthranilate + L-alanine + H(+) [RHEA:25143]
  L-kynurenine + H2O = anthranilate + L-alanine + H(+) [RHEA:16813]

Pathway: L-kynurenine degradation (amino-acid degradation) in Snuella sedimenti.
